One subsystem of AGORA2 Acaryochloris marina MBIC11017, a genome-scale metabolic model of Acaryochloris marina MBIC11017, version 2.01: 3 reactions and 12 genes.

- 3 Oxidized ferredoxin + 3 Water + Hydrogen sulfide <=> 3 Reduced ferredoxin + 2 proton + Sulfite in the cytosol. Sulfite reductase (ferredoxin) (EC 1.8.7.1), encoded by Acaryochloris_marina_MBIC11017__.RAST.CDS.3883.
- Water + Phosphoadenosine phosphosulfate + Reduced thioredoxin => AMP + 2 proton + hydrogenphosphate + Sulfite + Oxidized thioredoxin in the cytosol. AMP,sulfite:thioredoxin-disulfide oxidoreductase(adenosine-5-phosphosulfate-forming) (EC 1.8.4.10), encoded by (Acaryochloris_marina_MBIC11017__.RAST.CDS.4090 or Acaryochloris_marina_MBIC11017__.RAST.CDS.854 or Acaryochloris_marina_MBIC11017__.RAST.CDS.325) and Acaryochloris_marina_MBIC11017__.RAST.CDS.4090.
- proton + Nicotinamide adenine dinucleotide phosphate - reduced + Oxidized thioredoxin <=> Nicotinamide adenine dinucleotide phosphate + Reduced thioredoxin in the cytosol. Thioredoxin reductase (EC 1.8.1.9), encoded by Acaryochloris_marina_MBIC11017__.RAST.CDS.3260 or Acaryochloris_marina_MBIC11017__.RAST.CDS.3356 or Acaryochloris_marina_MBIC11017__.RAST.CDS.436 or Acaryochloris_marina_MBIC11017__.RAST.CDS.8102 or Acaryochloris_marina_MBIC11017__.RAST.CDS.6919 or Acaryochloris_marina_MBIC11017__.RAST.CDS.3041 or Acaryochloris_marina_MBIC11017__.RAST.CDS.6924 or Acaryochloris_marina_MBIC11017__.RAST.CDS.4919.

Genes: Acaryochloris_marina_MBIC11017__.RAST.CDS.3883, Acaryochloris_marina_MBIC11017__.RAST.CDS.4090, Acaryochloris_marina_MBIC11017__.RAST.CDS.854, Acaryochloris_marina_MBIC11017__.RAST.CDS.325, Acaryochloris_marina_MBIC11017__.RAST.CDS.3260, Acaryochloris_marina_MBIC11017__.RAST.CDS.3356, Acaryochloris_marina_MBIC11017__.RAST.CDS.436, Acaryochloris_marina_MBIC11017__.RAST.CDS.8102, Acaryochloris_marina_MBIC11017__.RAST.CDS.6919, Acaryochloris_marina_MBIC11017__.RAST.CDS.3041, Acaryochloris_marina_MBIC11017__.RAST.CDS.6924, Acaryochloris_marina_MBIC11017__.RAST.CDS.4919

Subsystem: Sulfur metabolism